Organism: Mycolicibacterium bacteremicum. Proteins placed by automatic annotation (unreviewed entries).

Sub-pathway: FAD from FMN
Step 1 of 1: FAD synthase (EC 2.7.7.2); riboflavin kinase (EC 2.7.1.26). Genes: BST17_15825 (A0A1W9YV71)
  FMN + ATP + H(+) = FAD + diphosphate [RHEA:17237]
  riboflavin + ATP = FMN + ADP + H(+) [RHEA:14357]

Pathway: FAD biosynthesis (cofactor biosynthesis) in Mycolicibacterium bacteremicum.
